L-valine biosynthesis in Aliiroseovarius sediminilitoris

Class: Amino-acid biosynthesis. Proteins placed by automatic annotation (unreviewed entries).

Sub-pathway: L-valine from pyruvate
Step 1 of 4: acetolactate synthase (EC 2.2.1.6). Genes: SAMN05444851_1637 (A0A1I0PH21), SAMN05444851_1636 (A0A1I0PHG1)
  2 pyruvate + H(+) = (2S)-2-acetolactate + CO2 [RHEA:25249]
Step 2 of 4: ketol-acid reductoisomerase (NADP(+)) (EC 1.1.1.86); ketol-acid reductoisomerase [NAD(P)(+)] (EC 1.1.1.383). Genes: ilvC (SAMN05444851_2728, A0A1I0QPR7)
  (2R)-2,3-dihydroxy-3-methylbutanoate + NADP(+) = (2S)-2-acetolactate + NADPH + H(+) [RHEA:22068]
  (2R,3R)-2,3-dihydroxy-3-methylpentanoate + NADP(+) = (S)-2-ethyl-2-hydroxy-3-oxobutanoate + NADPH + H(+) [RHEA:13493]
Step 3 of 4: dihydroxy-acid dehydratase (EC 4.2.1.9). Genes: ilvD (SAMN05444851_0480, A0A1I0N0J4)
  (2R,3R)-2,3-dihydroxy-3-methylpentanoate = (S)-3-methyl-2-oxopentanoate + H2O [RHEA:27694]
  (2R)-2,3-dihydroxy-3-methylbutanoate = 3-methyl-2-oxobutanoate + H2O [RHEA:24809]
Step 4 of 4: branched-chain-amino-acid transaminase (EC 2.6.1.42). Genes: ilvE (SAMN05444851_0429, A0A1I0MYX9)
  L-leucine + 2-oxoglutarate = 4-methyl-2-oxopentanoate + L-glutamate [RHEA:18321]
  L-isoleucine + 2-oxoglutarate = (S)-3-methyl-2-oxopentanoate + L-glutamate [RHEA:24801]
  L-valine + 2-oxoglutarate = 3-methyl-2-oxobutanoate + L-glutamate [RHEA:24813]
